L-arginine biosynthesis in Escherichia fergusonii ATCC 35469

Class: Amino-acid biosynthesis. Proteins placed by automatic annotation (unreviewed entries).

Sub-pathway: N(2)-acetyl-L-ornithine from L-glutamate
Step 2 of 4: acetylglutamate kinase (EC 2.7.2.8). Genes: argB (EFER_3804, B7LUN6)
  N-acetyl-L-glutamate + ATP = N-acetyl-L-glutamyl 5-phosphate + ADP [RHEA:14629]
Step 3 of 4: N-acetyl-gamma-glutamyl-phosphate reductase (EC 1.2.1.38). Genes: argC (EFER_3805, B7LUN7)
  N-acetyl-L-glutamate 5-semialdehyde + phosphate + NADP(+) = N-acetyl-L-glutamyl 5-phosphate + NADPH + H(+) [RHEA:21588]
Step 4 of 4: acetylornithine transaminase (EC 2.6.1.11); succinyldiaminopimelate transaminase (EC 2.6.1.17). Genes: argD (EFER_3332, B7LS67)
  N(2)-acetyl-L-ornithine + 2-oxoglutarate = N-acetyl-L-glutamate 5-semialdehyde + L-glutamate [RHEA:18049]
  N-succinyl-(2S,6S)-2,6-diaminopimelate + 2-oxoglutarate = (S)-2-succinylamino-6-oxoheptanedioate + L-glutamate [RHEA:11960]

Sub-pathway: carbamoyl phosphate from bicarbonate
Step 1 of 1: carbamoyl-phosphate synthase (glutamine-hydrolyzing) (EC 6.3.5.5). Genes: carA (EFER_0040, B7LWM3)
  hydrogencarbonate + L-glutamine + 2 ATP + H2O = carbamoyl phosphate + L-glutamate + 2 ADP + phosphate + 2 H(+) [RHEA:18633]
  L-glutamine + H2O = L-glutamate + NH4(+) [RHEA:15889]
Step 1 of 1: carbamoyl-phosphate synthase (glutamine-hydrolyzing) (EC 6.3.5.5); carbamoyl-phosphate synthase (ammonia) (EC 6.3.4.16). Genes: carB (EFER_0041, B7LWM4)
  hydrogencarbonate + L-glutamine + 2 ATP + H2O = carbamoyl phosphate + L-glutamate + 2 ADP + phosphate + 2 H(+) [RHEA:18633]
  hydrogencarbonate + NH4(+) + 2 ATP = carbamoyl phosphate + 2 ADP + phosphate + 2 H(+) [RHEA:18029]

Sub-pathway: L-arginine from L-ornithine and carbamoyl phosphate
Step 1 of 3: ornithine carbamoyltransferase (EC 2.1.3.3). Genes: arcB (EFER_4330, B7LMS1), argI (EFER_4334, B7LMS5)
  carbamoyl phosphate + L-ornithine = L-citrulline + phosphate + H(+) [RHEA:19513]

Not placed at a step:
Other members. Genes: argR (EFER_4328, B7LMR9)
